DTTP biosynthesis in Luteimicrobium xylanilyticum

Class: Pyrimidine metabolism. Proteins placed by automatic annotation (unreviewed entries).

Member: thymidylate synthase (EC 2.1.1.45). Genes: thyA (KDY119_02893, A0A5P9QD21)
  dUMP + (6R)-5,10-methylene-5,6,7,8-tetrahydrofolate = 7,8-dihydrofolate + dTMP [RHEA:12104]
Member: thymidylate synthase (FAD) (EC 2.1.1.148). Genes: thyX (KDY119_03232, A0A5P9QE80)
  dUMP + (6R)-5,10-methylene-5,6,7,8-tetrahydrofolate + NADPH + H(+) = dTMP + (6S)-5,6,7,8-tetrahydrofolate + NADP(+) [RHEA:29043]
